Organism: Fusarium mangiferae. Proteins placed by automatic annotation (unreviewed entries).

Member: trimethyllysine dioxygenase (EC 1.14.11.8). Genes: FMAN_05737 (A0A1L7SKQ6)
  N(6),N(6),N(6)-trimethyl-L-lysine + 2-oxoglutarate + O2 = (3S)-3-hydroxy-N(6),N(6),N(6)-trimethyl-L-lysine + succinate + CO2 [RHEA:14181]

Pathway: carnitine biosynthesis (amine and polyamine biosynthesis) in Fusarium mangiferae.
